# Other glycan degradation - Simiduia litorea
KEGG pathway slio00511
Organism: Simiduia litorea (Prokaryotes > Bacteria > other Gammaproteobacteria > Simiduia)
The steps and any description are KEGG's general ones. This genome's genes are matched to them by orthology.
Only part of this genome's gene assignments is listed here.
Class: Metabolism > Glycan biosynthesis and metabolism

[Genes]
* R50072_22410: family 20 glycosylhydrolase [K12373; EC 3.2.1.52]
